3-deoxy-D-manno-octulosonate biosynthesis in Vreelandella subglaciescola

Class: Carbohydrate biosynthesis. Proteins placed by automatic annotation (unreviewed entries).

Sub-pathway: 3-deoxy-D-manno-octulosonate from D-ribulose 5-phosphate
Step 2 of 3: 3-deoxy-8-phosphooctulonate synthase (EC 2.5.1.55). Genes: kdsA (SAMN05878437_2533, A0A1M7I4F8)
  D-arabinose 5-phosphate + phosphoenolpyruvate + H2O = 3-deoxy-alpha-D-manno-2-octulosonate-8-phosphate + phosphate [RHEA:14053]
